Organism: Agrococcus carbonis. Proteins placed by automatic annotation (unreviewed entries).

Sub-pathway: acetyl-CoA from acetate
Step 1 of 2: acetate kinase (EC 2.7.2.1). Genes: ackA (SAMN04489719_0978, A0A1H1MGW2)
  acetate + ATP = acetyl phosphate + ADP [RHEA:11352]
Step 2 of 2: phosphate acetyltransferase (EC 2.3.1.8). Genes: SAMN04489719_0979 (A0A1H1MHK8)
  acetyl-CoA + phosphate = acetyl phosphate + CoA [RHEA:19521]

Pathway: acetyl-CoA biosynthesis (metabolic intermediate biosynthesis) in Agrococcus carbonis.
